# Ribosome biogenesis in eukaryotes - Thermococcus barophilus
KEGG pathway tba03008
Organism: Thermococcus barophilus (Prokaryotes > Archaea > Methanobacteriota > Thermococcus)
The steps and any description are KEGG's general ones. This genome's genes are matched to them by orthology.
Only part of this genome's gene assignments is listed here.
Class: Genetic Information Processing > Translation

[Genes]
- TERMP_01090: eukaryotic translation initiation factor 6 [K03264]
- TERMP_00159: ribonuclease P protein component 2 [K03537; EC 3.1.26.5]
- TERMP_00100: ribonuclease P protein component 1 [K03538; EC 3.1.26.5]
- TERMP_00156: ribonuclease P protein component 3 [K03539; EC 3.1.26.5]
- TERMP_00703: GTP-binding protein [K06943]
- TERMP_00501: hypothetical protein [K07178; EC 2.7.11.1]
- TERMP_00949: hypothetical protein [K07179; EC 2.7.11.1]
- TERMP_02183: hypothetical protein [K07562]
- TERMP_00377: ribosome biogenesis Nop10-like protein [K11130]
- TERMP_00124: tRNA pseudouridine 55 synthase [K11131; EC 5.4.99.-]
- TERMP_00167: brix-domain ribosomal biogenesis protein [K14561]
- TERMP_01303: rRNA biogenesis Nop5/Nop56-like protein [K14564]
- TERMP_00041: N1-specific pseudouridine methyltransferase NEP1 [K14568; EC 2.1.1.260]
- TERMP_00161: hypothetical protein [K14574]
- TERMP_00572: AMP/CMP kinase [K18532; EC 2.7.4.3]
